Lysine biosynthesis - Nocardia gipuzkoensis
KEGG pathway ngp00300
Organism: Nocardia gipuzkoensis (Prokaryotes > Bacteria > Actinomycetota > Nocardia)
Projected from a reference pathway through KEGG orthologs, so not all of it need apply to this organism.
Only part of this genome's gene assignments is listed here.
Class: Metabolism > Amino acid metabolism

Lysine biosynthesis, succinyl-DAP pathway, aspartate => lysine (module M00016, complete in this genome):
(1) L-Aspartate => 4-Phospho-L-aspartate. ATP + L-Aspartate <=> ADP + 4-Phospho-L-aspartate (R00480, EC 2.7.2.4). Catalysed by aspartate kinase: LTT66_14305.
(2) 4-Phospho-L-aspartate => L-Aspartate 4-semialdehyde. L-Aspartate 4-semialdehyde + Orthophosphate + NADP+ <=> 4-Phospho-L-aspartate + NADPH + H+ (R02291, EC 1.2.1.11). Catalysed by aspartate-semialdehyde dehydrogenase: LTT66_14310.
(3) L-Aspartate 4-semialdehyde => (2S,4S)-4-Hydroxy-2,3,4,5-tetrahydrodipicolinate. L-Aspartate 4-semialdehyde + Pyruvate <=> (2S,4S)-4-Hydroxy-2,3,4,5-tetrahydrodipicolinate + H2O (R10147, EC 4.3.3.7). Catalysed by 4-hydroxy-tetrahydrodipicolinate synthase: dapA (LTT66_00475), dapA (LTT66_24090), LTT66_32760.
(4) (2S,4S)-4-Hydroxy-2,3,4,5-tetrahydrodipicolinate => 2,3,4,5-Tetrahydrodipicolinate. 2,3,4,5-Tetrahydrodipicolinate + NAD+ + H2O <=> (2S,4S)-4-Hydroxy-2,3,4,5-tetrahydrodipicolinate + NADH + H+ (R04198, EC 1.17.1.8). Catalysed by 4-hydroxy-tetrahydrodipicolinate reductase: dapB (LTT66_24050), LTT66_30530. Alternatively: 2,3,4,5-Tetrahydrodipicolinate + NADP+ + H2O <=> (2S,4S)-4-Hydroxy-2,3,4,5-tetrahydrodipicolinate + NADPH + H+ (R04199, EC 1.17.1.8). Catalysed by 4-hydroxy-tetrahydrodipicolinate reductase: dapB, LTT66_30530.
(5) 2,3,4,5-Tetrahydrodipicolinate => N-Succinyl-2-L-amino-6-oxoheptanedioate. Succinyl-CoA + 2,3,4,5-Tetrahydrodipicolinate + H2O <=> CoA + N-Succinyl-2-L-amino-6-oxoheptanedioate (R04365, EC 2.3.1.117). Catalysed by 2,3,4,5-tetrahydropyridine-2,6-dicarboxylate N-succinyltransferase: dapD (LTT66_19095).
(6) N-Succinyl-2-L-amino-6-oxoheptanedioate <=> N-Succinyl-LL-2,6-diaminoheptanedioate. N-Succinyl-LL-2,6-diaminoheptanedioate + 2-Oxoglutarate <=> N-Succinyl-2-L-amino-6-oxoheptanedioate + L-Glutamate (R04475, EC 2.6.1.17). Catalysed by acetylornithine/N-succinyldiaminopimelate aminotransferase: LTT66_01385; N-succinyldiaminopimelate aminotransferase: LTT66_16400.
(7) N-Succinyl-LL-2,6-diaminoheptanedioate => LL-2,6-Diaminoheptanedioate. N-Succinyl-LL-2,6-diaminoheptanedioate + H2O <=> Succinate + LL-2,6-Diaminoheptanedioate (R02734, EC 3.5.1.18). Catalysed by succinyl-diaminopimelate desuccinylase: dapE (LTT66_19100).
(8) LL-2,6-Diaminoheptanedioate <=> meso-2,6-Diaminoheptanedioate (R02735, EC 5.1.1.7). Catalysed by diaminopimelate epimerase: dapF (LTT66_24305).
(9) meso-2,6-Diaminoheptanedioate => L-Lysine. meso-2,6-Diaminoheptanedioate <=> L-Lysine + CO2 (R00451, EC 4.1.1.20). Catalysed by diaminopimelate decarboxylase: lysA (LTT66_05115), lysA (LTT66_06145), LTT66_17815, LTT66_35545.

Further reactions:
* meso-2,6-Diaminoheptanedioate => UDP-N-acetylmuramoyl-L-alanyl-gamma-D-glutamyl-meso-2,6-diaminopimelate. ATP + UDP-N-acetylmuramoyl-L-alanyl-D-glutamate + meso-2,6-Diaminoheptanedioate <=> ADP + Orthophosphate + UDP-N-acetylmuramoyl-L-alanyl-gamma-D-glutamyl-meso-2,6-diaminopimelate (R02788, EC 6.3.2.13). Catalysed by UDP-N-acetylmuramoyl-L-alanyl-D-glutamate--2,6-diaminopimelate ligase: LTT66_02435.
* UDP-N-acetylmuramoyl-L-alanyl-gamma-D-glutamyl-meso-2,6-diaminopimelate => UDP-N-acetylmuramoyl-L-alanyl-D-glutamyl-6-carboxy-L-lysyl-D-alanyl-D-alanine. ATP + UDP-N-acetylmuramoyl-L-alanyl-gamma-D-glutamyl-meso-2,6-diaminopimelate + D-Alanyl-D-alanine <=> ADP + Orthophosphate + UDP-N-acetylmuramoyl-L-alanyl-D-glutamyl-6-carboxy-L-lysyl-D-alanyl-D-alanine (R04617, EC 6.3.2.10). Catalysed by UDP-N-acetylmuramoyl-tripeptide--D-alanyl-D-alanine ligase: LTT66_02430.
* L-Homoserine <=> L-Aspartate 4-semialdehyde. L-Homoserine + NAD+ <=> L-Aspartate 4-semialdehyde + NADH + H+ (R01773, EC 1.1.1.3). Catalysed by homoserine dehydrogenase: LTT66_06140.
* L-Homoserine <=> L-Aspartate 4-semialdehyde. L-Homoserine + NADP+ <=> L-Aspartate 4-semialdehyde + NADPH + H+ (R01775, EC 1.1.1.3). Catalysed by homoserine dehydrogenase: LTT66_06140.

Modules complete in this genome:
* Lysine biosynthesis, succinyl-DAP pathway, aspartate => lysine (M00016)
